AGORA2 Butyrivibrio crossotus DSM 2876: Drug metabolism
Organism: Butyrivibrio crossotus DSM 2876
4 reactions and 3 genes.

1. Chloramphenicol Microbiota nitroreduction (CAP_NR)
   Chloramphenicol + H+ + NADPH <=> H2O + NADP+ + Nitrosochloramphenicol  (cytosol)
   Genes: 511680.4.2227.peg or 511680.4.2262.peg

2. Clonazepam Microbiota nitroreduction (CZP_NR)
   Clonazepam + 3 H+ + 3 NADPH <=> 7-Aminoclonazepam + 2 H2O + 3 NADP+  (cytosol)
   Genes: 511680.4.2227.peg or 511680.4.2262.peg

3. Cytidine Deaminase (Gemcitabine) (DFDCYTDD)
   Gemcitabine + H2O + H+ => 2,2-Difluorodeoxyuridine + Ammonium  (cytosol)
   Genes: 511680.4.1549.peg

4. Nitrazepam Microbiota nitroreduction (NZP_NR)
   3 H+ + 3 NADPH + Nitrazepam, Benzalin, Neozepam <=> 7-Amino Nitrozepam + 2 H2O + 3 NADP+  (cytosol)
   Genes: 511680.4.2227.peg or 511680.4.2262.peg

Genes: 511680.4.2227.peg, 511680.4.2262.peg, 511680.4.1549.peg